Pathway: Ascorbate and aldarate metabolism - Trichormus variabilis
KEGG pathway ava00053
Organism: Trichormus variabilis (Prokaryotes > Bacteria > Cyanobacteriota > Trichormus)
Derived from the reference map by orthology, which does not show that the pathway is active here.
Class: Metabolism > Carbohydrate metabolism

## Reactions
* UDP-glucose => UDP-glucuronate. UDP-glucose + H2O + 2 NAD+ <=> UDP-glucuronate + 2 NADH + 2 H+ (R00286, EC 1.1.1.22). Catalysed by UDPglucose 6-dehydrogenase: Ava_4589.
* D-Glucuronolactone <=> D-Glucarate. D-Glucuronolactone + NAD+ + 2 H2O <=> D-Glucarate + NADH + H+ (R02957, EC 1.2.1.3). Catalysed by aldehyde dehydrogenase (NAD+): Ava_3615.
* 2,5-Dioxopentanoate <=> 2-Oxoglutarate. 2,5-Dioxopentanoate + NADP+ + H2O <=> 2-Oxoglutarate + NADPH + H+ (R00264, EC 1.2.1.3). Catalysed by aldehyde dehydrogenase (NAD+): Ava_3615.
